Path2Models BMID000000142356: Sulfur metabolism
Organism: Streptomyces hygroscopicus subsp. jinggangensis (strain 5008)
11 reactions and 15 genes.
The model assigns no subsystems; reactions are grouped by the KEGG pathway of their KEGG reaction, so a group may be only a fragment of its pathway. Arrows are two-way because the pipeline did not curate directions.

1. O3-acetyl-L-serine:hydrogen-sulfide 2-amino-2-carboxyethyltransferase (MNXR30965_i), EC 2.5.1.47, 2.5.1.49, 2.5.1.65, 4.2.99.8
   acetate + L-cysteine zwitterion <-> O-acetyl-L-serine zwitterion + hydrogen sulfide  (intracellular)
   Genes: SHJG_0605 or SHJG_1667 or SHJG_2496 or SHJG_4386 or SHJG_5929 or SHJG_7059 or SHJG_8381

2. Hydrogen-sulfide:ferredoxin oxidoreductase (MNXR56739_i), EC 1.8.7.1
   8 H(+) + 3 reduced ferredoxin + HSO(3)(-) <-> 3 oxidized ferredoxin + 3 H2O + hydrogen sulfide  (intracellular)
   Genes: SHJG_7189

3. hydrogen-sulfide:NADP+ oxidoreductase (MNXR32737_i), EC 1.8.1.2, 1.8.2.2
   3 H2O + 3 NADP(+) + hydrogen sulfide <-> 3 H(+) + 3 NADPH + HSO(3)(-)  (intracellular)
   Genes: SHJG_7189

4. Taurine, 2-oxoglutarate:O2 oxidoreductase (sulfite-forming) (MNXR4987_i), EC 1.14.11.17
   CO(2) + ammonioacetaldehyde + succinate(2-) + HSO(3)(-) <-> 2-oxoglutarate + taurine + dioxygen  (intracellular)
   Genes: SHJG_1136 or SHJG_1337 or SHJG_1827 or SHJG_2065

5. adenosine 3',5'-bisphosphate,sulfite:oxidized-thioredoxin oxidoreductase (3'-phosphoadenosine-5'-phosphosulfate -forming) (MNXR4102_i), EC 1.8.4.8
   H(+) + thioredoxin disulfide + adenosine 3',5'-bisphosphate + HSO(3)(-) <-> thioredoxin + 3'-phosphoadenosine-5'-phosphosulfate  (intracellular)
   Genes: SHJG_7187

6. ATP:adenylylsulfate 3'-phosphotransferase (MNXR513_i), EC 2.7.1.25
   H(+) + 3'-phosphoadenosine-5'-phosphosulfate + ADP <-> adenosine 5'-phosphosulfate + ATP  (intracellular)
   Genes: SHJG_7186

7. ATP:sulfate adenylyltransferase (MNXR4764_i), EC 2.7.7.4
   H(+) + ATP + sulfate <-> diphosphate(3-) + adenosine 5'-phosphosulfate  (intracellular)
   Genes: SHJG_7185

8. 3'-Phospho-5'-adenylyl sulfate 3'-phosphohydrolase (MNXR966_i), EC 3.1.3.7
   H2O + 3'-phosphoadenosine-5'-phosphosulfate <-> adenosine 5'-phosphosulfate + phosphate  (intracellular)
   Genes: SHJG_7186

9. ADP:sulfate adenylyltransferase (MNXR4859_i), EC 2.7.7.5
   H(+) + sulfate + ADP <-> adenosine 5'-phosphosulfate + phosphate  (intracellular)
   Genes: SHJG_7185

10. Adenylylsulfate sulfohydrolase (MNXR5457_i), EC 3.6.2.1
   H2O + adenosine 5'-phosphosulfate <-> 2 H(+) + AMP + sulfate  (intracellular)
   Genes: SHJG_7185

11. hydrogen-sulfide:acceptor oxidoreductase (MNXR56720_i), EC 1.8.99.1
   3 H2O + hydrogen sulfide + an oxidized electron acceptor <-> 6 H(+) + AH2 + HSO(3)(-)  (intracellular)
   Genes: SHJG_7189